# Secondary metabolism > terpenoids > terpene biosynthesis

Organism: Micromonas commoda
Source: MapMan bin assignment (PLAZA 5.0)

Secondary metabolism > terpenoids > terpene biosynthesis > isopentenyl phosphate kinase (1):
MCO04G110

Secondary metabolism > terpenoids > terpene biosynthesis > triterpenoid synthase (1):
MCO01G571

Identifier: 9.1.4
Parent bin: Secondary metabolism > terpenoids
Child terms with annotated genes: Secondary metabolism > terpenoids > terpene biosynthesis > isopentenyl phosphate kinase (1); Secondary metabolism > terpenoids > terpene biosynthesis > triterpenoid synthase (1)
